MapMan bin: Protein translocation > endoplasmic reticulum > co-translational insertion system > Sec61 subcomplex > subunit beta
Species: Musa acuminata
Database: MapMan bin assignment (PLAZA 5.0)
Identifier: 23.3.1.3.2
Parent bin: Protein translocation > endoplasmic reticulum > co-translational insertion system > Sec61 subcomplex

Genes assigned to this bin (7):
Ma07_g25660, Ma08_g17970, Ma07_g24180, Ma09_g04680, Ma05_g08130, Ma11_g23180, Ma10_g29440
